Cell wall biosynthesis in Acidaminococcus massiliensis Marseille P2828
Subsystem of AGORA2 Acidaminococcus massiliensis Marseille P2828, a genome-scale metabolic model of Acidaminococcus massiliensis Marseille P2828, version 2.01. It holds 32 reactions and 20 genes.

- N-acetylmuramate 6-phosphate + H2O → N-acetyl-D-glucosamine 6-phosphate(2-) + D-lactate in the cytosol. N-acetylmuramate 6-phosphate hydrolase (EC 4.2.1.126), encoded by murQ [BQ2657_RS02055].
- N-Acetyl-D-glucosamine(anhydrous)N-Acetylmuramyl-tripeptide + H2O → L-alanine-D-glutamate-meso-2,6-diaminoheptanedioate + N-Acetyl-D-glucosamine(anhydrous)N-Acetylmuramic acid in the cytosol. N-Acetyl-D-glucosamine(anhydrous)N-Acetylmuramyl-tripeptide amidase, encoded by BQ2657_RS05820 or BQ2657_RS07095 or BQ2657_RS07075.
- N-Acetyl-D-glucosamine(anhydrous)N-Acetylmuramyl-tetrapeptide + H2O → L-alanine-D-glutamate-meso-2,6-diaminoheptanedioate-D-alanine + N-Acetyl-D-glucosamine(anhydrous)N-Acetylmuramic acid in the cytosol. N-Acetyl-D-glucosamine(anhydrous)N-Acetylmuramyl-tetrapeptide amidase, encoded by BQ2657_RS05820 or BQ2657_RS07075 or BQ2657_RS07095.
- N-Acetyl-D-glucosamine(anhydrous)N-Acetylmuramyl-tetrapeptide + H2O → N-acetyl-D-glucosamine + 1,6-anhydrous-N-Acetylmuramyl-tetrapeptide in the cytosol. N-Acetyl-D-glucosamine(anhydrous)N-Acetylmuramyl-tetrapeptide beta -1,4-N-acetylglucosaminidase, encoded by BQ2657_RS10795.
- 1,6-anhydrous-N-Acetylmuramyl-tetrapeptide + H2O → L-alanine-D-glutamate-meso-2,6-diaminoheptanedioate-D-alanine + 1,6-anhydrous-N-Acetylmuramate in the cytosol. anhydrous-N-Acetylmuramyl-tetrapeptide amidase, encoded by BQ2657_RS07075 or BQ2657_RS07095 or BQ2657_RS05820.
- L-alanine-D-glutamate ⇌ L-alanine-L-glutamate in the cytosol. L-alanyl-gamma-glutamate epimerase (EC 5.1.1.20), encoded by BQ2657_RS06695.
- 1,6-anhydrous-N-Acetylmuramyl-tripeptide + H2O → L-alanine-D-glutamate-meso-2,6-diaminoheptanedioate + 1,6-anhydrous-N-Acetylmuramate in the cytosol. anhydrous-N-Acetylmuramyl-tripeptide amidase, encoded by BQ2657_RS07095 or BQ2657_RS07075 or BQ2657_RS05820.
- Acetyl-CoA + D-Glucosamine 1-phosphate → N-Acetyl-D-glucosamine 1-phosphate + CoA + H+ in the cytosol. glucosamine-1-phosphate N-acetyltransferase (EC 2.3.1.157), encoded by glmU [BQ2657_RS11980] and glmU [BQ2657_RS11980].
- 2 O16 antigen undecaprenyl diphosphate ⇌ H+ + (O16 antigen)x2 undecaprenyl diphosphate + Undecaprenyl diphosphate in the cytosol. O16 antigen polymerase (periplasm), encoded by BQ2657_RS00675.
- (O16 antigen)x2 undecaprenyl diphosphate + O16 antigen undecaprenyl diphosphate ⇌ H+ + (O16 antigen)x3 undecaprenyl diphosphate + Undecaprenyl diphosphate in the cytosol. O16 antigen polymerase (periplasm), encoded by BQ2657_RS00675.
- H2O + Undecaprenyl diphosphate → H+ + phosphate + Undecaprenyl phosphate in the cytosol. undecaprenyl-diphosphatase (EC 3.6.1.27), encoded by BQ2657_RS01660.
- UDP-N-acetyl-alpha-D-glucosamine(2-) + Undecaprenyl phosphate → UMP + Undecaprenyl diphospho N-acetyl-glucosamine in the cytosol. UDP-N-acetylglucosamine:undecaprenylphosphate N-acetylglucosamine -1-phosphate transferase (EC 2.7.8.33), encoded by BQ2657_RS05325.
- UDP-N-acetylmuramoyl-L-alanyl-gamma-D-glutamyl-L-lysyl-D-alanyl-D-alanine + Undecaprenyl phosphate → Undecaprenyl-diphospho-N-acetylmuramoyl-L-alanyl-gamma-D-glutamyl-L-lysyl-D-alanyl-D-alanine + UMP in the cytosol. phospho-N-acetylmuramoyl-pentapeptide-transferase (gamma-glutamate) (EC 2.7.8.13), encoded by mraY [BQ2657_RS10535].
- Undecaprenyl-diphospho-N-acetylmuramoyl-L-alanyl-gamma-D-glutamyl-L-lysyl-D-alanyl-D-alanine + UDP-N-acetyl-alpha-D-glucosamine(2-) → H+ + Undecaprenyl-diphospho-N-acetylmuramoyl-(N-acetylglucosamine)-L-alanyl-gamma-D-glutamyl-L-lysyl-D-alanyl-D-alanine + UDP in the cytosol. UDP-N-acetylglucosamine-N-acetylmuramyl-(pentapeptide)pyrophosphoryl-undecaprenol N-acetylglucosamine transferase (EC 2.4.1.227), encoded by murG [BQ2657_RS10525].
- Undecaprenyl phosphate + UDP-N-acetylmuramoyl-L-alanyl-D-glutamyl-meso-2,6-diaminopimeloyl-D-alanyl-D-alanine → Undecaprenyl-diphospho-N-acetylmuramoyl-L-alanyl-D-glutamyl-meso-2,6-diaminopimeloyl-D-alanyl-D-alanine + UMP in the cytosol. phospho-N-acetylmuramoyl-pentapeptide-transferase (meso-2,6-diaminopimelate) (EC 2.7.8.13), encoded by mraY [BQ2657_RS10535].
- UDP-N-acetyl-alpha-D-glucosamine(2-) + Undecaprenyl-diphospho-N-acetylmuramoyl-L-alanyl-D-glutamyl-meso-2,6-diaminopimeloyl-D-alanyl-D-alanine → H+ + Undecaprenyl-diphospho-N-acetylmuramoyl-(N-acetylglucosamine)-L-ala-D-glu-meso-2,6-diaminopimeloyl-D-ala-D-ala + UDP in the cytosol. UDP-N-acetylglucosamine-N-acetylmuramyl-(pentapeptide)pyrophosphoryl-undecaprenol N-acetylglucosamine transferase (EC 2.4.1.227), encoded by murG [BQ2657_RS10525].
- Peptidoglycan polymer (n-1 subunits) + H+ + Undecaprenyl-diphospho-N-acetylmuramoyl-(N-acetylglucosamine)-L-ala-D-glu-meso-2,6-diaminopimeloyl-D-ala-D-ala → Peptidoglycan polymer (n subunits) + CO2 + Undecaprenyl diphosphate in the cytosol. Peptidoglycan subunit synthesis, encoded by BQ2657_RS12545 or BQ2657_RS11525.
- D-Glucosamine 1-phosphate ⇌ D-Glucosamine 6-phosphate in the cytosol. phosphoglucosamine mutase (EC 5.4.2.10), encoded by glmM [BQ2657_RS09915].
- dTDP-4-dehydro-6-deoxy-alpha-D-glucose(2-) → dTDP-4-dehydro-6-deoxy-L-mannose(2-) in the cytosol. DTDP-4-Dehydrorhamnose 3, 5-Epimerase (EC 5.1.3.13), no gene assigned.
- Myristoyllipoteichoic acid (n=24), linked, unsubstituted + 24 UDP-N-acetyl-alpha-D-glucosamine(2-) ⇌ 24 H+ + Myristoyllipoteichoic acid (n=24), linked, N-acetyl-D-glucosamine + 24 UDP in the cytosol. myristoyl-lipoteichoic acid synthesis (n=24), linked, N-acetylglucosamine substituted (EC 2.7.8.-), encoded by BQ2657_RS05325.
- Palmitoyllipoteichoic acid (n=24), linked, unsubstituted + 24 UDP-N-acetyl-alpha-D-glucosamine(2-) ⇌ 24 H+ + Palmitoyllipoteichoic acid (n=24), linked, N-acetyl-D-glucosamine + 24 UDP in the cytosol. palmitoyl-lipoteichoic acid synthesis (n=24), linked, N-acetylglucosamine substituted (EC 2.7.8.-), encoded by BQ2657_RS05325.
- Stearoyllipoteichoic acid (n=24), linked, unsubstituted + 24 UDP-N-acetyl-alpha-D-glucosamine(2-) ⇌ 24 H+ + Stearoyllipoteichoic acid (n=24), linked, N-acetyl-D-glucosamine + 24 UDP in the cytosol. stearoyl-lipoteichoic acid synthesis (n=24), linked, N-acetylglucosamine substituted (EC 2.7.8.-), encoded by BQ2657_RS05325.
- Anteisopentadecanoyllipoteichoic acid (n=24), linked, unsubstituted + 24 UDP-N-acetyl-alpha-D-glucosamine(2-) ⇌ Anteisopentadecanoyllipoteichoic acid (n=24), linked, N-acetyl-D-glucosamine + 24 H+ + 24 UDP in the cytosol. anteisopentadecanoyl-lipoteichoic acid synthesis (n=24), linked, N-acetylglucosamine substituted (EC 2.7.8.-), encoded by BQ2657_RS05325.
- Isotetradecanoyllipoteichoic acid (n=24), linked, unsubstituted + 24 UDP-N-acetyl-alpha-D-glucosamine(2-) ⇌ 24 H+ + Isotetradecanoyllipoteichoic acid (n=24), linked, N-acetyl-D-glucosamine + 24 UDP in the cytosol. isotetradecanoyl-lipoteichoic acid synthesis (n=24), linked, N-acetylglucosamine substituted (EC 2.7.8.-), encoded by BQ2657_RS05325.
- Isopentadecanoyllipoteichoic acid (n=24), linked, unsubstituted + 24 UDP-N-acetyl-alpha-D-glucosamine(2-) ⇌ 24 H+ + Isopentadecanoyllipoteichoic acid (n=24), linked, N-acetyl-D-glucosamine + 24 UDP in the cytosol. isopentadecanoyl-lipoteichoic acid synthesis (n=24), linked, N-acetylglucosamine substituted (EC 2.7.8.-), encoded by BQ2657_RS05325.
- Isohexadecanoyllipoteichoic acid (n=24), linked, unsubstituted + 24 UDP-N-acetyl-alpha-D-glucosamine(2-) ⇌ 24 H+ + Isohexadecanoyllipoteichoic acid (n=24), linked, N-acetyl-D-glucosamine + 24 UDP in the cytosol. isohexadecanoyl-lipoteichoic acid synthesis (n=24), linked, N-acetylglucosamine substituted (EC 2.7.8.-), encoded by BQ2657_RS05325.
- D-Alanyl-D-alanine + ATP + UDP-N-acetylmuramoyl-L-alanyl-gamma-D-glutamyl-L-lysine ⇌ ADP + H+ + phosphate + UDP-N-acetylmuramoyl-L-alanyl-gamma-D-glutamyl-L-lysyl-D-alanyl-D-alanine in the cytosol. UDP-N-acetylmuramoyl-L-alanyl-D-glutamyl-L-lysine:alanyl-D-alanine, encoded by BQ2657_RS10540.
- H+ + NADPH + UDP-N-acetyl-3-O-(1-carboxyvinyl)-D-glucosamine → NADP+ + UDP-N-acetylmuramate in the cytosol. UDP-N-acetylenolpyruvoylglucosamine reductase (EC 1.1.1.158), encoded by murB [BQ2657_RS08325].
- L-alanine + ATP + UDP-N-acetylmuramate → ADP + H+ + phosphate + UDP-N-acetylmuramoyl-L-alanine in the cytosol. UDP-N-acetylmuramoyl-L-alanine synthetase (EC 6.3.2.8), encoded by murC [BQ2657_RS10520].
- ATP + D-Glutamate + UDP-N-acetylmuramoyl-L-alanine → ADP + H+ + phosphate + UDP-N-acetylmuramoyl-L-alanyl-D-glutamate in the cytosol. UDP-N-acetylmuramoyl-L-alanyl-D-glutamate synthetase (EC 6.3.2.9), encoded by murD [BQ2657_RS10530].
- meso-2,6-Diaminoheptanedioate + ATP + UDP-N-acetylmuramoyl-L-alanyl-D-glutamate → ADP + H+ + phosphate + UDP-N-acetylmuramoyl-L-alanyl-D-gamma-glutamyl-meso-2,6-diaminopimelate in the cytosol. UDP-N-acetylmuramoyl-L-alanyl-D-glutamyl-meso-2,6-diaminopimelate synthetase (EC 6.3.2.13), encoded by BQ2657_RS10545.
- D-Alanyl-D-alanine + ATP + UDP-N-acetylmuramoyl-L-alanyl-D-gamma-glutamyl-meso-2,6-diaminopimelate → ADP + H+ + phosphate + UDP-N-acetylmuramoyl-L-alanyl-D-glutamyl-meso-2,6-diaminopimeloyl-D-alanyl-D-alanine in the cytosol. UDP-N-acetylmuramoyl-L-alanyl-D-glutamyl-meso-2,6-diaminopimeloyl-D-alanyl-D-alanine synthetase (EC 6.3.2.15), encoded by BQ2657_RS10540.